# Nitrogen metabolism - Staphylococcus auricularis
KEGG pathway saul00910
Organism: Staphylococcus auricularis (Prokaryotes > Bacteria > Bacilli > Staphylococcus)
Projected from a reference pathway through KEGG orthologs, so not all of it need apply to this organism.
Class: Metabolism > Energy metabolism

Dissimilatory nitrate reduction, nitrate => ammonia (module M00530, partly present)
1) Nitrate => Nitrite. Nitrite + Acceptor + H2O <=> Nitrate + Reduced acceptor (R00798, EC 1.7.99.-). Catalysed by nitrate reductase / nitrite oxidoreductase, alpha subunit: I6G39_00135; nitrate reductase / nitrite oxidoreductase, beta subunit: narH (I6G39_00130); nitrate reductase gamma subunit: narI (I6G39_00120). Alternatively: Nitrate + Hydroquinone <=> Nitrite + Quinone + H2O (R09497, EC 1.7.5.1). Catalysed by nitrate reductase / nitrite oxidoreductase, alpha subunit: I6G39_00135; nitrate reductase / nitrite oxidoreductase, beta subunit: narH; nitrate reductase gamma subunit: narI.
2) Nitrite => Ammonia. Reaction R00787 or R05712. No gene is listed for this step.

Further reactions
  Carbamoyl phosphate => Carbamate. ATP + Carbamate <=> ADP + Carbamoyl phosphate (R01395, EC 2.7.2.2). Catalysed by carbamate kinase: arcC (I6G39_06720).
  Ammonia => L-Glutamine. ATP + L-Glutamate + Ammonia <=> ADP + Orthophosphate + L-Glutamine (R00253, EC 6.3.1.2). Catalysed by glutamine synthetase: glnA (I6G39_06860).
  L-Glutamate <=> Ammonia. L-Glutamate + NAD+ + H2O <=> 2-Oxoglutarate + Ammonia + NADH + H+ (R00243, EC 1.4.1.2). Catalysed by glutamate dehydrogenase: I6G39_08435.
  CO2 => HCO3-. HCO3- + H+ <=> CO2 + H2O (R10092, EC 4.2.1.1). Catalysed by carbonic anhydrase: I6G39_04100.
